RNA biosynthesis > RNA polymerase II-dependent transcription > transcription elongation > SPT4-SPT5 transcription elongation complex
Sequoiadendron giganteum, MapMan bin assignment (PLAZA 5.0)

Identifier: 15.3.5.3
Parent bin: RNA biosynthesis > RNA polymerase II-dependent transcription > transcription elongation
Child terms with annotated genes: RNA biosynthesis > RNA polymerase II-dependent transcription > transcription elongation > SPT4-SPT5 transcription elongation complex > component SPT4 (2); RNA biosynthesis > RNA polymerase II-dependent transcription > transcription elongation > SPT4-SPT5 transcription elongation complex > component SPT5 (2)

RNA biosynthesis > RNA polymerase II-dependent transcription > transcription elongation > SPT4-SPT5 transcription elongation complex > component SPT4 (2):
SEGI_05202, SEGI_39424

RNA biosynthesis > RNA polymerase II-dependent transcription > transcription elongation > SPT4-SPT5 transcription elongation complex > component SPT5 (2):
SEGI_36851 SEGI_08368
